Organism: Lactuca sativa
Source: MapMan bin assignment (PLAZA 5.0)

Genes assigned to this bin (1):
- Lsat_1_v5_gn_9_77100

MapMan bin: Cytoskeleton organisation > nuclear dynamics > nuclear shape determination > regulatory factor (NEAP)
Identifier: 20.4.3.3
Parent bin: Cytoskeleton organisation > nuclear dynamics > nuclear shape determination
